Pathway: Ubiquinone and other terpenoid-quinone biosynthesis - Candidatus Legionella polyplacis
KEGG pathway les00130
Organism: Candidatus Legionella polyplacis (Prokaryotes > Bacteria > other Gammaproteobacteria > Legionella)
The steps and any description are KEGG's general ones. This genome's genes are matched to them by orthology.
Class: Metabolism > Metabolism of cofactors and vitamins

Ubiquinone (UQ), also called coenzyme Q, and plastoquinone (PQ) are electron carriers in oxidative phosphorylation and photosynthesis, respectively. The quinoid nucleus of ubiquinone is derived from the shikimate pathway; 4-hydroxybenzoate is directly formed from chorismate in bacteria, while it can be formed from either chorismate or tyrosine in yeast. The following biosynthesis of terpenoid moiety involves reactions of prenylation, decarboxylation, and three hydroxylations alternating with three methylations. The order of these reactions are somewhat different between bacteria and yeast. Phylloquinone (vitamin K1), menaquinone (vitamin K2), and tocopherol (vitamin E) are fat-soluble vitamins. Phylloquinone is a compound present in all photosynthetic plants serving as a cofactor for photosystem I-mediated electron transport. Menaquinone is an obligatory component of the electron-transfer pathway in bacteria.

## Ubiquinone biosynthesis, prokaryotes, chorismate (+ polyprenyl-PP) => ubiquinol (module M00117, partly present)
Step 1: Chorismate <=> 4-Hydroxybenzoate. Reaction R01302. No gene is listed for this step.
Step 2: 4-Hydroxybenzoate + all-trans-Polyprenyl diphosphate => 4-Hydroxy-3-polyprenylbenzoate. all-trans-Polyprenyl diphosphate + 4-Hydroxybenzoate <=> 4-Hydroxy-3-polyprenylbenzoate + Diphosphate (R05000, EC 2.5.1.39). Catalysed by 4-hydroxybenzoate polyprenyltransferase: CCU22_00225.
Step 3: 4-Hydroxy-3-polyprenylbenzoate => 2-Polyprenylphenol. Reaction R04985. No gene is listed for this step.
Step 4: 2-Polyprenylphenol => 2-Polyprenyl-6-hydroxyphenol. 2-Polyprenylphenol + NADPH + H+ + Oxygen <=> 2-Polyprenyl-6-hydroxyphenol + NADP+ + H2O (R08768, EC 1.14.13.240). Catalysed by 2-polyprenylphenol 6-hydroxylase: CCU22_01510.
Step 5: 2-Polyprenyl-6-hydroxyphenol => 2-Polyprenyl-6-methoxyphenol. 2-Polyprenyl-6-hydroxyphenol + S-Adenosyl-L-methionine <=> 2-Polyprenyl-6-methoxyphenol + S-Adenosyl-L-homocysteine (R08769, EC 2.1.1.222). Catalysed by 2-polyprenyl-6-hydroxyphenyl methylase / 3-demethylubiquinone-9 3-methyltransferase: CCU22_00560.
Step 6: 2-Polyprenyl-6-methoxyphenol => 2-Methoxy-6-all-trans-polyprenyl-1,4-benzoquinol. 2-Polyprenyl-6-methoxyphenol + Oxygen <=> 2-Methoxy-6-all-trans-polyprenyl-1,4-benzoquinol + H2O (R12658, EC 1.14.13.-). Catalysed by 2-octaprenyl-6-methoxyphenol hydroxylase: CCU22_01505.
Step 7: 2-Methoxy-6-all-trans-polyprenyl-1,4-benzoquinol => 5-Methoxy-2-methyl-3-(all-trans-polyprenyl)benzene-1,4-diol. S-Adenosyl-L-methionine + 2-Methoxy-6-all-trans-polyprenyl-1,4-benzoquinol <=> S-Adenosyl-L-homocysteine + 5-Methoxy-2-methyl-3-(all-trans-polyprenyl)benzene-1,4-diol (R09737, EC 2.1.1.201). Catalysed by demethylmenaquinone methyltransferase / 2-methoxy-6-polyprenyl-1,4-benzoquinol methylase: CCU22_01515.
Step 8: 5-Methoxy-2-methyl-3-(all-trans-polyprenyl)benzene-1,4-diol => 3-Demethylubiquinol. 5-Methoxy-2-methyl-3-(all-trans-polyprenyl)benzene-1,4-diol + Reduced acceptor + Oxygen <=> 3-Demethylubiquinol + Acceptor + H2O (R12067, EC 1.14.99.60). Catalysed by 3-demethoxyubiquinol 3-hydroxylase: CCU22_01485.
Step 9: 3-Demethylubiquinol => Ubiquinol. S-Adenosyl-L-methionine + 3-Demethylubiquinol <=> S-Adenosyl-L-homocysteine + Ubiquinol (R12657, EC 2.1.1.64). Catalysed by 2-polyprenyl-6-hydroxyphenyl methylase / 3-demethylubiquinone-9 3-methyltransferase: CCU22_00560.

## Further reactions
  Demethylmenaquinol => Menaquinol. Demethylmenaquinol + S-Adenosyl-L-methionine <=> Menaquinol + S-Adenosyl-L-homocysteine (R09736, EC 2.1.1.163). Catalysed by demethylmenaquinone methyltransferase / 2-methoxy-6-polyprenyl-1,4-benzoquinol methylase: CCU22_01515.
  Links 2-Polyprenyl-3-methyl-6-methoxy-1,4-benzoquinone and 2-Polyprenyl-3-methyl-5-hydroxy-6-methoxy-1,4-benzoquinone. 2-Polyprenyl-3-methyl-6-methoxy-1,4-benzoquinone + Reduced acceptor + Oxygen <=> 2-Polyprenyl-3-methyl-5-hydroxy-6-methoxy-1,4-benzoquinone + Acceptor + H2O (R08775, EC 1.14.13.-). Catalysed by 3-demethoxyubiquinol 3-hydroxylase: CCU22_01485.
  2-Polyprenyl-6-methoxyphenol + Oxygen <=> 2-Polyprenyl-6-methoxy-1,4-benzoquinone + H2O (R08773, EC 1.14.13.-). Catalysed by 2-octaprenyl-6-methoxyphenol hydroxylase: CCU22_01505.
  2-Polyprenyl-6-methoxy-1,4-benzoquinone + S-Adenosyl-L-methionine <=> 2-Polyprenyl-3-methyl-6-methoxy-1,4-benzoquinone + S-Adenosyl-L-homocysteine (R08774). Catalysed by demethylmenaquinone methyltransferase / 2-methoxy-6-polyprenyl-1,4-benzoquinol methylase: CCU22_01515.
